A KEGG organism pathway
Organism: Fusobacterium ulcerans (Prokaryotes > Bacteria > Fusobacteriota > Fusobacterium)
Derived from the reference map by orthology, which does not show that the pathway is active here.

Interactions and regulation (reference wiring, genes placed by orthology):
* Key: -> activation, -| inhibition, => induced expression, =| repressed expression, --- binding, -+- dissociation, ..> indirect effect, -/- lost interaction, ... state change.
* ptsP -> C4N20_11490 [ptsH]/C4N20_04365 [ptsH] (phosphorylation)
* C4N20_11490 [ptsH]/C4N20_04365 [ptsH] -> C4N20_15545 [crr]; C4N20_14580 [nagE]; the complex of C4N20_03375 [malX] group (C4N20_03375 [malX], C4N20_03700 [malX], C4N20_04405 [malX], C4N20_08450 [malX]) + C4N20_15545 [crr]; C4N20_08265 [bglF]; the complex of C4N20_06015 [celB] + C4N20_06010 [celA] + C4N20_06025 [celC]; the complex of C4N20_03400 [gatB] + C4N20_03390 [gatC] + C4N20_03395 [gatA]; the complex of C4N20_05155 [ulaA] + C4N20_05165 [ulaC] + C4N20_05160 [ulaB]; C4N20_14100 [ptsG] (phosphorylation)
* C4N20_15545 [crr] is linked to D-Glucose 6-phosphate (relation type not given)
* C4N20_14100 [ptsG] is linked to D-Glucose 6-phosphate (relation type not given)
* C4N20_14580 [nagE] is linked to N-Acetyl-D-glucosamine 6-phosphate (relation type not given)
* The complex of C4N20_03375 [malX] group + C4N20_15545 [crr] is linked to Maltose 6'-phosphate/D-Glucose 6-phosphate (relation type not given)
* C4N20_08265 [bglF] is linked to Arbutin 6-phosphate/Salicin 6-phosphate (relation type not given)
* C4N20_15545 [crr] is linked to Arbutin 6-phosphate/Salicin 6-phosphate/6-Phospho-beta-D-glucosyl-(1,4)-D-glucose (relation type not given)
* C4N20_15545 [crr] is linked to N-Acetylmuramic acid 6-phosphate (relation type not given)
* C4N20_15545 [crr] is linked to alpha,alpha'-Trehalose 6-phosphate (relation type not given)
* The complex of C4N20_03400 [gatB] + C4N20_03390 [gatC] + C4N20_03395 [gatA] is linked to Galactitol 1-phosphate (relation type not given)
* The complex of C4N20_05155 [ulaA] + C4N20_05165 [ulaC] + C4N20_05160 [ulaB] is linked to L-Ascorbate 6-phosphate (relation type not given)
* The complex of C4N20_06015 [celB] + C4N20_06010 [celA] + C4N20_06025 [celC] is linked to N,N'-Diacetylchitobiose 6'-phosphate/6-Phospho-beta-D-glucosyl-(1,4)-D-glucose (relation type not given)
* C4N20_11490 [ptsH]/C4N20_04365 [ptsH] -> C4N20_01750 [fruB] (phosphorylation)
* D-Glucose is linked to C4N20_15545 [crr] (relation type not given)
* N-Acetyl-D-glucosamine is linked to C4N20_14580 [nagE] (relation type not given)
* Maltose/D-Glucose is linked to the complex of C4N20_03375 [malX] group + C4N20_15545 [crr] (relation type not given)
* D-Glucose/D-Glucoside is linked to C4N20_14100 [ptsG] (relation type not given)
* Arbutin/Salicin is linked to C4N20_08265 [bglF] (relation type not given)
* Arbutin/Salicin/Cellobiose is linked to C4N20_15545 [crr] (relation type not given)
* Nitrogen is linked to C4N20_09895 [ptsN]/C4N20_03785 [ptsN] (relation type not given)
* alpha,alpha-Trehalose is linked to C4N20_15545 [crr] (relation type not given)
* N-Acetylmuramate is linked to C4N20_15545 [crr] (relation type not given)
* Galactitol is linked to the complex of C4N20_03400 [gatB] + C4N20_03390 [gatC] + C4N20_03395 [gatA] (relation type not given)
* Ascorbate is linked to the complex of C4N20_05155 [ulaA] + C4N20_05165 [ulaC] + C4N20_05160 [ulaB] (relation type not given)
* Cellobiose/Chitobiose is linked to the complex of C4N20_06015 [celB] + C4N20_06010 [celA] + C4N20_06025 [celC] (relation type not given)

Genes:
* ptsP (C4N20_11495): phosphoenolpyruvate--protein phosphotransferase [K08483; EC 2.7.3.9]
* ptsP (C4N20_04370): phosphoenolpyruvate--protein phosphotransferase [K08483; EC 2.7.3.9]
* C4N20_11490: HPr family phosphocarrier protein [K02784]
* C4N20_04365: HPr family phosphocarrier protein [K02784]
* C4N20_14100: PTS N-acetylglucosamine transporter subunit IICB [K20118; EC 2.7.1.199]
* C4N20_15545: PTS sugar transporter subunit IIA [K02777; EC 2.7.1.-]
* C4N20_14580: PTS glucose transporter subunit IIBC [K02804; EC 2.7.1.193]
* C4N20_03375: PTS glucose transporter subunit IIB [K02791; EC 2.7.1.199, 2.7.1.208]
* C4N20_03700: PTS maltose transporter subunit IICB [K02791; EC 2.7.1.199, 2.7.1.208]
* C4N20_04405: PTS glucose transporter subunit IIB [K02791; EC 2.7.1.199, 2.7.1.208]
* C4N20_08450: PTS trehalose transporter subunit IIC [K02791; EC 2.7.1.199, 2.7.1.208]
* C4N20_08265: PTS beta-glucoside transporter subunit EIIBCA [K02757; EC 2.7.1.-]
* C4N20_06025: PTS lactose/cellobiose transporter subunit IIA [K02759; EC 2.7.1.196, 2.7.1.205]
* C4N20_06010: PTS sugar transporter subunit IIB [K02760; EC 2.7.1.196, 2.7.1.205]
* C4N20_06015: PTS sugar transporter subunit IIC [K02761]
* C4N20_03395: hypothetical protein [K02773; EC 2.7.1.200]
* C4N20_03400: PTS galactitol transporter subunit IIB [K02774; EC 2.7.1.200]
* C4N20_03390: PTS galactitol transporter subunit IIC [K02775]
* C4N20_05165: PTS sugar transporter subunit IIA [K02821; EC 2.7.1.194]
* C4N20_05160: PTS maltose transporter subunit IIBC [K02822; EC 2.7.1.194]
* C4N20_05155: PTS ascorbate transporter subunit IIC [K03475]
* C4N20_01750: PTS fructose transporter subunit IIB [K02768; EC 2.7.1.202]
* C4N20_09895: PTS sugar transporter subunit IIC [K02806; EC 2.7.1.-]
* C4N20_03785: CBS domain-containing protein [K02806; EC 2.7.1.-]

Compounds on the reference map, across all species:
Pyruvate; D-Glucose; Ascorbate; Phosphoenolpyruvate; Sucrose; D-Glucose 6-phosphate; D-Fructose; D-Galactose; N-Acetyl-D-glucosamine; D-Mannose; Cellobiose; Maltose; Lactose; D-Mannose 6-phosphate; D-Glucosamine; D-Glucosamine 6-phosphate; D-Fructose 1,6-bisphosphate; N-Acetyl-D-glucosamine 6-phosphate; Mannitol; D-Mannitol 1-phosphate; alpha,alpha'-Trehalose 6-phosphate; Nitrogen; D-Sorbitol; alpha,alpha-Trehalose; D-Fructose 1-phosphate; Sorbitol 6-phosphate; D-Galactose 6-phosphate; N-Acetyl-D-galactosamine; Salicin; Sorbose; Chitobiose; Galactitol; D-Glucoside; D-Galactosamine; N-Acetylmuramate; Sorbose 1-phosphate; Maltose 6'-phosphate; 2-Amino-2-deoxy-D-gluconate; 6-Phospho-beta-D-glucosyl-(1,4)-D-glucose; Lactose 6'-phosphate; Arbutin; Arbutin 6-phosphate; Salicin 6-phosphate; Galactitol 1-phosphate; N-Acetyl-D-galactosamine 6-phosphate; D-Galactosamine 6-phosphate; 2-O-(alpha-D-Mannosyl)-D-glycerate; L-Ascorbate 6-phosphate; Fructoselysine; Fructoselysine 6-phosphate; Sucrose 6-phosphate; N-Acetylmuramic acid 6-phosphate; 2-O-(6-Phospho-alpha-mannosyl)-D-glycerate; D-Glucosaminate-6-phosphate; Glucoselysine; Glucoselysine-6-phosphate; N,N'-Diacetylchitobiose 6'-phosphate

This pathway is Phosphotransferase system (PTS) - Fusobacterium ulcerans.
KEGG pathway ful02060
Class: Environmental Information Processing > Membrane transport

The phosphoenolpyruvate (PEP)-dependent phosphotransferase system (PTS) is a major mechanism used by bacteria for uptake of carbohydrates, particularly hexoses, hexitols, and disaccharides, where the source of energy is from PEP. The PTS consists of two general components, enzyme I (EI) and histidine phosphocarrier protein (HPr), and of membrane-bound sugar specific permeases (enzymes II). Each enzyme II (EII) complex consists of one or two hydrophobic integral membrane domains (domains C and D) and two hydrophilic domains (domains A and B). EII complexes may exist as distinct proteins or as a single multidomain protein. The PTS catalyzes the uptake of carbohydrates and their conversion into their respective phosphoesters during transport. There are four successive phosphoryl transfers in the PTS. Initial autophosphorylation of EI, using PEP as a substrate, is followed by transfer of the phosphoryl group from EI to HPr. EIIA catalyzes the self-phosphoryl transfer from HPr after which the phosphoryl group is transferred to histidine or cysteine residues of EIIB. The sugar is transported through the membrane-bound EIIC and is phosphorylated by the appropriate sugar-specific EIIB.

Related pathways:
* Fructose and mannose metabolism
